EMBL GEMs Thermus igniterrae ATCC 700962: Glycolysis / Gluconeogenesis
Organism: Thermus igniterrae ATCC 700962
21 reactions and 36 genes.
The model file names no subsystems; reactions are grouped by the subsystem or pathway that their identifiers have in BiGG, VMH, KEGG or MetaCyc, so a group may be only a fragment of its pathway.

reaction | equation | compartment | EC | gene rule | PMID
ALCD2y: Alcohol dehydrogenase (ethanol, NADP) | Ethanol + Nicotinamide adenine dinucleotide phosphate <=> Acetaldehyde + H+ + Nicotinamide adenine dinucleotide phosphate - reduced | cytosol | 1.1.1.1, 1.1.1.184, 1.1.1.2 | WP_018110876.1 | -
ENO: Enolase | D-Glycerate 2-phosphate <=> H2O + Phosphoenolpyruvate | cytosol | 4.2.1.11 | WP_018111883.1 | -
PYK: Pyruvate kinase | ADP + H+ + Phosphoenolpyruvate => ATP + Pyruvate | cytosol | 2.7.1.40 | WP_018110380.1 or WP_018111882.1 or WP_026174996.1 | -
LDH_L: L-lactate dehydrogenase | L-Lactate + Nicotinamide adenine dinucleotide <=> H+ + Nicotinamide adenine dinucleotide - reduced + Pyruvate | cytosol | 1.1.1.27 | WP_018112244.1 | -
PDH: Pyruvate dehydrogenase | Coenzyme A + Nicotinamide adenine dinucleotide + Pyruvate => Acetyl-CoA + CO2 + Nicotinamide adenine dinucleotide - reduced | cytosol | 2.3.1.12 | (WP_018110985.1 and WP_018111052.1 and WP_026175006.1) or (WP_018110985.1 and WP_018111079.1 and WP_026175006.1) or (WP_018111078.1 and WP_018111079.1 and WP_018112308.1) or (WP_018111078.1 and WP_018111079.1 and WP_018112308.1 and WP_026175212.1) | -
POR_syn: Pyruvate-ferredoxin oxidoreductase | Coenzyme A + Pyruvate + 2 Oxidized ferredoxin => Acetyl-CoA + CO2 + H+ + 2 Reduced ferredoxin | cytosol | 1.2.7.1, 1.2.7.11 | WP_018112348.1 | -
PPS: Phosphoenolpyruvate synthase | ATP + H2O + Pyruvate => AMP + 2 H+ + Phosphoenolpyruvate + Phosphate | cytosol | 2.7.9.2 | WP_018110428.1 | -
GCCc: Glycine-cleavage complex | Nicotinamide adenine dinucleotide + Dihydrolipolprotein => H+ + Nicotinamide adenine dinucleotide - reduced + Lipoylprotein | cytosol | 1.8.1.4 | WP_018111052.1 or WP_018111079.1 | -
HEX1: Hexokinase (D-glucose:ATP) | ATP + D-Glucose => ADP + D-Glucose 6-phosphate + H+ | cytosol | 2.7.1.2 | WP_018111206.1 or WP_018112455.1 | -
PGI: Glucose-6-phosphate isomerase | D-Glucose 6-phosphate <=> D-Fructose 6-phosphate | cytosol | 5.3.1.9 | WP_018111006.1 | -
PFK: Phosphofructokinase | ATP + D-Fructose 6-phosphate => ADP + D-Fructose 1,6-bisphosphate + H+ | cytosol | 2.7.1.11 | WP_018111896.1 | -
FBA: Fructose-bisphosphate aldolase | D-Fructose 1,6-bisphosphate <=> Dihydroxyacetone phosphate + Glyceraldehyde 3-phosphate | cytosol | 4.1.2.13 | WP_018110687.1 or WP_018111716.1 | -
TPI: Triose-phosphate isomerase | Dihydroxyacetone phosphate <=> Glyceraldehyde 3-phosphate | cytosol | 5.3.1.1 | WP_018110737.1 or WP_018110738.1 | -
GAPD: Glyceraldehyde-3-phosphate dehydrogenase | Glyceraldehyde 3-phosphate + Nicotinamide adenine dinucleotide + Phosphate <=> 3-Phospho-D-glyceroyl phosphate + H+ + Nicotinamide adenine dinucleotide - reduced | cytosol | 1.2.1.59 | WP_018110739.1 | -
PGK: Phosphoglycerate kinase | 3-Phospho-D-glycerate + ATP <=> 3-Phospho-D-glyceroyl phosphate + ADP | cytosol | 2.7.2.3 | WP_018110738.1 | -
FBP: Fructose-bisphosphatase | D-Fructose 1,6-bisphosphate + H2O => D-Fructose 6-phosphate + Phosphate | cytosol | 3.1.3.11 | WP_018111391.1 or WP_018111878.1 | -
PEPCK_re: PEPCK re | GTP + Oxaloacetate => CO2 + GDP + Phosphoenolpyruvate | cytosol | 4.1.1.32 | WP_018111005.1 | -
PGM: Phosphoglycerate mutase | D-Glycerate 2-phosphate <=> 3-Phospho-D-glycerate | cytosol | 5.4.2.12 | WP_018110479.1 or WP_018110578.1 or WP_018111703.1 or WP_018112041.1 or WP_026175090.1 | -
GLCP: Glycogen phosphorylase | Glycogen + Phosphate => D-Glucose 1-phosphate | cytosol | - | WP_018112427.1 | -
GLGC: Glucose-1-phosphate adenylyltransferase | ATP + D-Glucose 1-phosphate + H+ => ADPglucose + Diphosphate | cytosol | 2.7.7.27 | WP_018110597.1 | -
GLCS1: Glycogen synthase (ADPGlc) | ADPglucose => ADP + Glycogen + H+ | cytosol | 2.4.1.21 | WP_018112247.1 or WP_026174940.1 | -